Heme O biosynthesis in Rubellimicrobium thermophilum DSM 16684

Class: Porphyrin-containing compound metabolism. Proteins placed by automatic annotation (unreviewed entries).

Sub-pathway: heme O from protoheme
Step 1 of 1: heme o synthase (EC 2.5.1.141). Genes: ctaB (ruthe_00453, S9R5W3)
  heme b + (2E,6E)-farnesyl diphosphate + H2O = Fe(II)-heme o + diphosphate [RHEA:28070]
